CDP-diacylglycerol biosynthesis in Sedimentitalea nanhaiensis

Class: Phospholipid metabolism. Proteins placed by automatic annotation (unreviewed entries).

Sub-pathway: CDP-diacylglycerol from sn-glycerol 3-phosphate
Step 1 of 3: glycerol-3-phosphate 1-O-acyltransferase (EC 2.3.1.15). Genes: SAMN05216236_11848 (A0A1I7CP17)
  sn-glycerol 3-phosphate + an acyl-CoA = a 1-acyl-sn-glycero-3-phosphate + CoA [RHEA:15325]
Step 3 of 3: phosphatidate cytidylyltransferase (EC 2.7.7.41). Genes: SAMN05216236_13326 (A0A1I7DS64)
  a 1,2-diacyl-sn-glycero-3-phosphate + CTP + H(+) = a CDP-1,2-diacyl-sn-glycerol + diphosphate [RHEA:16229]
